Organism: Mycobacterium celatum. Proteins placed by automatic annotation (unreviewed entries).

Sub-pathway: 1-deoxy-D-xylulose 5-phosphate from D-glyceraldehyde 3-phosphate and pyruvate
Step 1 of 1: 1-deoxy-D-xylulose-5-phosphate synthase (EC 2.2.1.7). Genes: dxs (AWB95_20990, A0A1X1RJV8)
  D-glyceraldehyde 3-phosphate + pyruvate + H(+) = 1-deoxy-D-xylulose 5-phosphate + CO2 [RHEA:12605]

Pathway: 1-deoxy-D-xylulose 5-phosphate biosynthesis (metabolic intermediate biosynthesis) in Mycobacterium celatum.
